Organism: Brassica rapa
Source: MapMan bin assignment (PLAZA 5.0)

Light (83):
BraA08t33640Z, BraA05t22816Z, BraA10t42551Z, BraA09t36328Z, BraA10t43624Z, BraA04t16376Z, BraA09t38375Z, BraA03t11605Z, BraA02t06934Z, BraA06t25624Z, BraA05t20421Z, BraA09t39166Z, BraA06t26486Z, BraA09t40584Z, BraA06t23922Z, BraA07t28660Z, BraA06t24569Z, BraA02t05076Z, BraA03t10938Z, BraA06t25996Z, BraA02t08741Z, BraA06t27225Z, BraA08t35330Z, BraA09t41017Z, BraA09t35841Z,
BraA02t08342Z, BraA09t40044Z, BraA02t09225Z, BraA02t05867Z, BraA09t36426Z, BraA06t23837Z, BraA01t03418Z, BraA03t11774Z, BraA08t33110Z, BraA03t10551Z, BraA04t18361Z, BraA05t20600Z, BraA03t15499Z, BraA05t22234Z, BraA01t03261Z, BraA07t27973Z, BraA05t20568Z, BraA05t19142Z, BraA05t20206Z, BraA08t34178Z, BraA06t26259Z, BraA05t21541Z, BraA07t27974Z, BraA06t24208Z, BraA09t41891Z,
BraA08t34952Z, BraA05t22053Z, BraA09t36493Z, BraA07t28035Z, BraA04t16013Z, BraA09t39685Z, BraA07t31126Z, BraA06t27239Z, BraA06t26823Z, BraA03t10867Z, BraA09t38553Z, BraA02t04803Z, BraA09t36284Z, BraA02t06613Z, BraA09t36828Z, BraA08t34643Z, BraA06t23890Z, BraA09t38005Z, BraA01t00956Z, BraA06t25631Z, BraA07t31518Z, BraA01t00382Z, BraA05t22091Z, BraA10t45239Z, BraA10t45372Z,
BraA06t23833Z, BraA09t41863Z, BraA10t43703Z, BraA03t10985Z, BraA05t20552Z, BraA01t03919Z, BraA01t03735Z, BraA08t35596Z

Symbiont (26):
BraA01t00314Z, BraA01t01473Z, BraA02t05533Z, BraA02t06341Z, BraA02t07831Z, BraA03t10280Z, BraA03t11636Z, BraA03t14557Z, BraA03t15419Z, BraA04t17430Z, BraA04t18086Z, BraA04t18739Z, BraA05t19369Z, BraA05t22350Z, BraA06t24770Z, BraA06t26348Z, BraA06t27774Z, BraA07t28189Z, BraA07t29295Z, BraA07t30116Z, BraA07t31727Z, BraA08t34866Z, BraA09t37109Z, BraA09t41125Z, BraA10t43370Z,
BraA10t44068Z

Virus (28):
BraA01t01255Z, BraA01t01256Z, BraA02t04812Z, BraA02t08285Z, BraA02t09015Z, BraA02t09017Z, BraA03t09543Z, BraA03t13870Z, BraA03t14371Z, BraA04t15866Z, BraA04t16743Z, BraA04t16752Z, BraA05t20163Z, BraA05t21375Z, BraA05t22659Z, BraA05t23051Z, BraA06t24238Z, BraA06t26218Z, BraA06t27295Z, BraA09t36580Z, BraA09t37625Z, BraA09t37991Z, BraA09t38927Z, BraA09t38929Z, BraA09t40721Z,
BraA09t41880Z, BraA10t42563Z, BraA10t45211Z

Multi-stress (2):
BraA04t18942Z, BraA05t19015Z

Carbon dioxide (8):
BraA09t37267Z, BraA01t01354Z, BraA09t36954Z, BraA05t23205Z, BraA03t11974Z, BraA03t14445Z, BraA03t15314Z, BraA01t00431Z

Gravity (27):
BraA01t00132Z, BraA02t04727Z, BraA02t06560Z, BraA02t06851Z, BraA02t07712Z, BraA02t08508Z, BraA02t09328Z, BraA03t09973Z, BraA03t15595Z, BraA03t15619Z, BraA04t17344Z, BraA06t24488Z, BraA06t26178Z, BraA06t27079Z, BraA07t30464Z, BraA07t30657Z, BraA07t31095Z, BraA07t31252Z, BraA08t34240Z, BraA08t34720Z, BraA08t35023Z, BraA09t37411Z, BraA09t39571Z, BraA09t40183Z, BraA09t41328Z,
BraA10t44500Z, BraA10t45333Z

Temperature (40):
BraA08t34062Z, BraA10t44415Z, BraA07t30585Z, BraA07t28102Z, BraA04t16557Z, BraA08t32924Z, BraA01t00925Z, BraA06t24076Z, BraA02t05345Z, BraA08t34583Z, BraA06t27097Z, BraA03t15468Z, BraA01t04603Z, BraA09t40987Z, BraA10t43060Z, BraSC90t46697Z, BraA05t20047Z, BraA09t41453Z, BraA09t41242Z, BraA07t28969Z, BraA08t35056Z, BraA01t01833Z, BraA08t34063Z, BraA01t00256Z, BraA03t14673Z,
BraA04t17541Z, BraA08t35180Z, BraA02t05274Z, BraA10t44414Z, BraA09t41452Z, BraA06t24426Z, BraA02t06350Z, BraA08t34065Z, BraA03t10957Z, BraA09t38933Z, BraA02t08480Z, BraA04t17216Z, BraA07t31556Z, BraA10t44301Z, BraA03t12490Z

Drought (3):
BraA03t13771Z, BraA03t15094Z, BraA08t33849Z

Salinity (18):
BraA03t13557Z BraA01t00502Z BraA09t37969Z BraA10t44249Z BraA06t26427Z BraA06t27304Z BraA06t24252Z BraA08t33732Z BraA05t23117Z BraA02t09020Z BraA04t16769Z BraA04t16954Z BraA09t36299Z BraA07t28470Z BraA09t37952Z BraA02t06421Z BraA06t25168Z BraA03t15212Z

Toxic compounds (26):
BraA03t11957Z, BraA09t42146Z, BraA09t39131Z, BraA07t29491Z, BraA02t07857Z, BraA10t42879Z, BraA09t37684Z, BraA01t00277Z, BraA09t37683Z, BraA02t04730Z, BraA07t28784Z, BraA05t22229Z, BraA06t26291Z, BraA03t09455Z, BraA09t40260Z, BraA03t09500Z, BraA02t04716Z, BraA09t36666Z, BraA08t34404Z, BraA02t09376Z, BraA06t27618Z, BraA05t20044Z, BraA01t04299Z, BraA07t28150Z, BraA05t22740Z,
BraA09t39129Z

Damage (16):
BraA02t09283Z, BraA07t30636Z, BraA09t41178Z, BraA08t32427Z, BraA02t05012Z, BraA02t05011Z, BraA03t09779Z, BraA06t26103Z, BraA10t44803Z, BraA10t44804Z, BraA06t24513Z, BraA04t17293Z, BraA02t09284Z, BraA06t26104Z, BraA06t26102Z, BraA04t16030Z

Pathogen (255):
BraA01t00318Z, BraA01t00468Z, BraA01t00475Z, BraA01t00667Z, BraA01t00988Z, BraA01t01662Z, BraA01t01692Z, BraA01t01694Z, BraA01t02286Z, BraA01t02482Z, BraA01t02483Z, BraA01t03115Z, BraA01t03521Z, BraA01t04279Z, BraA01t04288Z, BraA01t04538Z, BraA01t04556Z, BraA02t04714Z, BraA02t04731Z, BraA02t04755Z, BraA02t04896Z, BraA02t04899Z, BraA02t05106Z, BraA02t05149Z, BraA02t05403Z,
BraA02t05418Z, BraA02t05419Z, BraA02t05420Z, BraA02t05442Z, BraA02t05446Z, BraA02t05487Z, BraA02t05907Z, BraA02t06065Z, BraA02t06223Z, BraA02t06278Z, BraA02t06325Z, BraA02t06874Z, BraA02t06966Z, BraA02t07059Z, BraA02t07060Z, BraA02t07061Z, BraA02t07922Z, BraA02t07929Z, BraA02t08018Z, BraA02t08019Z, BraA02t08057Z, BraA02t08280Z, BraA02t08357Z, BraA02t08361Z, BraA02t08533Z,
BraA02t08740Z, BraA02t08743Z, BraA02t08859Z, BraA02t08866Z, BraA02t09214Z, BraA03t09452Z, BraA03t09657Z, BraA03t09658Z, BraA03t09659Z, BraA03t09660Z, BraA03t09831Z, BraA03t09883Z, BraA03t09923Z, BraA03t10010Z, BraA03t10199Z, BraA03t10201Z, BraA03t10209Z, BraA03t10313Z, BraA03t11368Z, BraA03t11451Z, BraA03t11531Z, BraA03t11836Z, BraA03t12146Z, BraA03t12147Z, BraA03t12600Z,
BraA03t12619Z, BraA03t12663Z, BraA03t12908Z, BraA03t13337Z, BraA03t13533Z, BraA03t13633Z, BraA03t13640Z, BraA03t13641Z, BraA03t13987Z, BraA03t14112Z, BraA03t14278Z, BraA03t14380Z, BraA03t14383Z, BraA03t14410Z, BraA03t14538Z, BraA03t14949Z, BraA03t14982Z, BraA03t14997Z, BraA03t14998Z, BraA03t14999Z, BraA03t15238Z, BraA03t15590Z, BraA04t15844Z, BraA04t16084Z, BraA04t16085Z,
BraA04t16232Z, BraA04t16311Z, BraA04t16396Z, BraA04t16640Z, BraA04t16918Z, BraA04t17102Z, BraA04t17104Z, BraA04t17129Z, BraA04t17448Z, BraA04t17470Z, BraA04t17495Z, BraA04t17540Z, BraA04t17763Z, BraA04t17974Z, BraA04t18409Z, BraA04t18440Z, BraA04t18471Z, BraA05t19205Z, BraA05t19559Z, BraA05t19645Z, BraA05t19683Z, BraA05t19724Z, BraA05t20554Z, BraA05t21573Z, BraA05t21597Z,
BraA05t21707Z, BraA05t22297Z, BraA05t22508Z, BraA05t22514Z, BraA05t22515Z, BraA05t22516Z, BraA05t22711Z, BraA05t23061Z, BraA06t23846Z, BraA06t24381Z, BraA06t24502Z, BraA06t24653Z, BraA06t25039Z, BraA06t25882Z, BraA06t26240Z, BraA06t26349Z, BraA06t26585Z, BraA06t26634Z, BraA06t27257Z, BraA06t27551Z, BraA07t28193Z, BraA07t28385Z, BraA07t28429Z, BraA07t29011Z, BraA07t29427Z,
BraA07t29645Z, BraA07t29646Z, BraA07t29772Z, BraA07t30181Z, BraA07t30510Z, BraA07t30606Z, BraA07t30645Z, BraA07t30692Z, BraA07t30787Z, BraA07t31363Z, BraA07t31386Z, BraA07t31450Z, BraA07t31451Z, BraA07t31452Z, BraA07t31514Z, BraA07t31561Z, BraA07t31669Z, BraA07t31670Z, BraA07t31672Z, BraA07t31945Z, BraA08t32206Z, BraA08t33427Z, BraA08t33450Z, BraA08t33534Z, BraA08t33535Z,
BraA08t33597Z, BraA08t33713Z, BraA08t33720Z, BraA08t33846Z, BraA08t33847Z, BraA08t33848Z, BraA08t33905Z, BraA08t33906Z, BraA08t34040Z, BraA08t34101Z, BraA08t34161Z, BraA08t34295Z, BraA08t34712Z, BraA08t34910Z, BraA08t34926Z, BraA08t35013Z, BraA09t36106Z, BraA09t36202Z, BraA09t36615Z, BraA09t36616Z, BraA09t36851Z, BraA09t37029Z, BraA09t37038Z, BraA09t37072Z, BraA09t37163Z,
BraA09t37164Z, BraA09t37165Z, BraA09t37166Z, BraA09t37169Z, BraA09t37170Z, BraA09t37177Z, BraA09t37266Z, BraA09t37390Z, BraA09t37410Z, BraA09t37504Z, BraA09t37668Z, BraA09t37750Z, BraA09t37761Z, BraA09t37766Z, BraA09t37828Z, BraA09t37837Z, BraA09t37838Z, BraA09t37839Z, BraA09t37840Z, BraA09t37986Z, BraA09t38282Z, BraA09t38283Z, BraA09t39301Z, BraA09t39555Z, BraA09t39556Z,
BraA09t39920Z, BraA09t40007Z, BraA09t40208Z, BraA09t40291Z, BraA09t40409Z, BraA09t41321Z, BraA09t41322Z, BraA09t41402Z, BraA09t41701Z, BraA09t41966Z, BraA10t42876Z, BraA10t43032Z, BraA10t43577Z, BraA10t44142Z, BraA10t44160Z, BraA10t44181Z, BraA10t44216Z, BraA10t44446Z, BraA10t44448Z, BraA10t44567Z, BraA10t44987Z, BraA10t44990Z, BraA10t44991Z, BraA10t44992Z, BraA10t44993Z,
BraA10t44994Z, BraA10t45092Z, BraA10t45298Z, BraA10t45364Z, BraSC76t46610Z

MapMan bin: External stimuli response
Identifier: 26
Child terms with annotated genes: External stimuli response > light (83); External stimuli response > symbiont (26); External stimuli response > virus (28); External stimuli response > multi-stress (2); External stimuli response > carbon dioxide (8); External stimuli response > gravity (27); External stimuli response > temperature (40); External stimuli response > drought (3); External stimuli response > salinity (18); External stimuli response > toxic compounds (26); External stimuli response > damage (16); External stimuli response > pathogen (255)
